One subsystem of AGORA2 Pirellula staleyi DSM 6068, a genome-scale metabolic model of Pirellula staleyi DSM 6068, version 2.01: 5 reactions and 3 genes.
Reactions are grouped by the subsystem they have in other AGORA2 strains.

1. Propanoate:CoA ligase (AMP-forming) irreversible
   ATP + H+ + Propionate => Propinol adenylate + Diphosphate  (cytoplasm)
   Genes: PSTA_RS06485

2. Propinol Adenylate:Coa Ligase (AMP-Forming) Ec:6.2.1.17 Ec:6.2.1.1
   Propinol adenylate + CoA <=> AMP + H+ + Propanoyl-CoA  (cytoplasm)
   Genes: PSTA_RS06485

3. ATP:(R)-Glycerate 3-Phosphotransferase Ec:2.7.1.31
   ATP + D-glycerate => 3-Phospho-D-glycerate + ADP + H+  (cytoplasm)
   Genes: PSTA_RS03915

4. Isocitrate:NADP+ Oxidoreductase (Decarboxylating) Ec:1.1.1.42
   Isocitrate + NADP+ <=> oxalatosuccinate(3-) + H+ + NADPH  (cytoplasm)
   Genes: PSTA_RS04875

5. Oxalosuccinate:NADP+ Oxidoreductase (Decarboxylating) Ec:1.1.1.42
   oxalatosuccinate(3-) + H+ => 2-Oxoglutarate + CO2  (cytoplasm)
   Genes: PSTA_RS04875

Genes: PSTA_RS04875, PSTA_RS06485, PSTA_RS03915

Subsystem: Unassigned